L-arginine biosynthesis in Streptomyces echinatus

Class: Amino-acid biosynthesis. Proteins placed by automatic annotation (unreviewed entries).

Sub-pathway: N(2)-acetyl-L-ornithine from L-glutamate
Step 1 of 4: amino-acid N-acetyltransferase (EC 2.3.1.1); glutamate N-acetyltransferase (EC 2.3.1.35). Genes: argJ (FHS34_006074, A0A7W9PZD3)
  L-glutamate + acetyl-CoA = N-acetyl-L-glutamate + CoA + H(+) [RHEA:24292]
  N(2)-acetyl-L-ornithine + L-glutamate = N-acetyl-L-glutamate + L-ornithine [RHEA:15349]
Step 2 of 4: acetylglutamate kinase (EC 2.7.2.8). Genes: argB (FHS34_006075, A0A7W9Q0R3)
  N-acetyl-L-glutamate + ATP = N-acetyl-L-glutamyl 5-phosphate + ADP [RHEA:14629]
Step 3 of 4: N-acetyl-gamma-glutamyl-phosphate reductase (EC 1.2.1.38). Genes: argC (FHS34_006073, A0A7W9PZ17), argC (FHS34_006184, A0A7W9UTL7)
  N-acetyl-L-glutamate 5-semialdehyde + phosphate + NADP(+) = N-acetyl-L-glutamyl 5-phosphate + NADPH + H(+) [RHEA:21588]
Step 4 of 4: acetylornithine transaminase (EC 2.6.1.11). Genes: argD (FHS34_006076, A0A7W9PZ02)
  N(2)-acetyl-L-ornithine + 2-oxoglutarate = N-acetyl-L-glutamate 5-semialdehyde + L-glutamate [RHEA:18049]

Sub-pathway: carbamoyl phosphate from bicarbonate
Step 1 of 1: carbamoyl-phosphate synthase (glutamine-hydrolyzing) (EC 6.3.5.5). Genes: carA (FHS34_007085, A0A7W9UUV2)
  hydrogencarbonate + L-glutamine + 2 ATP + H2O = carbamoyl phosphate + L-glutamate + 2 ADP + phosphate + 2 H(+) [RHEA:18633]
  L-glutamine + H2O = L-glutamate + NH4(+) [RHEA:15889]
Step 1 of 1: carbamoyl-phosphate synthase (glutamine-hydrolyzing) (EC 6.3.5.5); carbamoyl-phosphate synthase (ammonia) (EC 6.3.4.16). Genes: carB (FHS34_007086, A0A7W9UUG9)
  hydrogencarbonate + L-glutamine + 2 ATP + H2O = carbamoyl phosphate + L-glutamate + 2 ADP + phosphate + 2 H(+) [RHEA:18633]
  hydrogencarbonate + NH4(+) + 2 ATP = carbamoyl phosphate + 2 ADP + phosphate + 2 H(+) [RHEA:18029]

Sub-pathway: L-arginine from L-ornithine and carbamoyl phosphate
Step 2 of 3: argininosuccinate synthase (EC 6.3.4.5). Genes: argG (FHS34_006085, A0A7W9UTI6)
  L-citrulline + L-aspartate + ATP = 2-(N(omega)-L-arginino)succinate + AMP + diphosphate + H(+) [RHEA:10932]
Step 3 of 3: argininosuccinate lyase (EC 4.3.2.1). Genes: argH (FHS34_006086, A0A7W9UTG3)
  2-(N(omega)-L-arginino)succinate = fumarate + L-arginine [RHEA:24020]

Not placed at a step:
Other members. Genes: argR (FHS34_006077, A0A7W9PZL8)
